Organism: Leptospira terpstrae serovar Hualin str. LT 11-33 = ATCC 700639. Proteins placed by automatic annotation (unreviewed entries).

Sub-pathway: L-leucine from 3-methyl-2-oxobutanoate
Step 1 of 4: 2-isopropylmalate synthase (EC 2.3.3.13). Genes: leuA (LEP1GSC203_1427, N1VS09)
  3-methyl-2-oxobutanoate + acetyl-CoA + H2O = (2S)-2-isopropylmalate + CoA + H(+) [RHEA:21524]
Step 2 of 4: 3-isopropylmalate dehydratase (EC 4.2.1.33). Genes: leuD_1 (LEP1GSC203_1651, N1VTF6), leuC_1 (LEP1GSC203_1652, N1VXS3), leuC_2 (LEP1GSC203_2200, N1VZB2), leuD_2 (LEP1GSC203_2199, N1W3G5)
  (2R,3S)-3-isopropylmalate = (2S)-2-isopropylmalate [RHEA:32287]
Step 3 of 4: 3-isopropylmalate dehydrogenase (EC 1.1.1.85). Genes: leuB (LEP1GSC203_0993, N1VKL2)
  (2R,3S)-3-isopropylmalate + NAD(+) = 4-methyl-2-oxopentanoate + CO2 + NADH [RHEA:32271]
Step 4 of 4: branched-chain-amino-acid transaminase (EC 2.6.1.42). Genes: ilvE (LEP1GSC203_3289, N1W1Q9)
  L-leucine + 2-oxoglutarate = 4-methyl-2-oxopentanoate + L-glutamate [RHEA:18321]
  L-valine + 2-oxoglutarate = 3-methyl-2-oxobutanoate + L-glutamate [RHEA:24813]
  L-isoleucine + 2-oxoglutarate = (S)-3-methyl-2-oxopentanoate + L-glutamate [RHEA:24801]

Pathway: L-leucine biosynthesis (amino-acid biosynthesis) in Leptospira terpstrae serovar Hualin str. LT 11-33 = ATCC 700639.
